Tetrahydrofolate interconversion in Weissella halotolerans DSM 20190

Class: One-carbon metabolism. Proteins placed by automatic annotation (unreviewed entries).

Member: glycine hydroxymethyltransferase (EC 2.1.2.1). Genes: glyA (IV68_GL000623, A0A0R2FVL4)
  (6R)-5,10-methylene-5,6,7,8-tetrahydrofolate + glycine + H2O = (6S)-5,6,7,8-tetrahydrofolate + L-serine [RHEA:15481]
Member: methylenetetrahydrofolate reductase (NADH) (EC 1.5.1.54); methylenetetrahydrofolate reductase [NAD(P)H] (EC 1.5.1.20). Genes: IV68_GL001281 (A0A0R2FWS4)
  (6S)-5-methyl-5,6,7,8-tetrahydrofolate + NAD(+) = (6R)-5,10-methylene-5,6,7,8-tetrahydrofolate + NADH + H(+) [RHEA:19821]
Member: formate--tetrahydrofolate ligase (EC 6.3.4.3). Genes: fhs (IV68_GL000037, A0A0R2G722)
  (6S)-5,6,7,8-tetrahydrofolate + formate + ATP = (6R)-10-formyltetrahydrofolate + ADP + phosphate [RHEA:20221]
Member: methenyltetrahydrofolate cyclohydrolase (EC 3.5.4.9); methylenetetrahydrofolate dehydrogenase (NADP(+)) (EC 1.5.1.5). Genes: folD (IV68_GL000899, A0A0R2FWH0)
  (6R)-5,10-methenyltetrahydrofolate + H2O = (6R)-10-formyltetrahydrofolate + H(+) [RHEA:23700]
  (6R)-5,10-methylene-5,6,7,8-tetrahydrofolate + NADP(+) = (6R)-5,10-methenyltetrahydrofolate + NADPH [RHEA:22812]
